Organism: Cylindrospermopsis curvispora GIHE-G1. Proteins placed by automatic annotation (unreviewed entries).

Sub-pathway: UDP-N-acetyl-alpha-D-glucosamine from N-acetyl-alpha-D-glucosamine 1-phosphate
Step 1 of 1: UDP-N-acetylglucosamine diphosphorylase (EC 2.7.7.23); glucosamine-1-phosphate N-acetyltransferase (EC 2.3.1.157). Genes: glmU (IAR63_09500, A0A7H0EWL8)
  N-acetyl-alpha-D-glucosamine 1-phosphate + UTP + H(+) = UDP-N-acetyl-alpha-D-glucosamine + diphosphate [RHEA:13509]
  alpha-D-glucosamine 1-phosphate + acetyl-CoA = N-acetyl-alpha-D-glucosamine 1-phosphate + CoA + H(+) [RHEA:13725]

Pathway: UDP-N-acetyl-alpha-D-glucosamine biosynthesis (nucleotide-sugar biosynthesis) in Cylindrospermopsis curvispora GIHE-G1.
